Organism: Cenchrus purpureus
Source: MapMan bin assignment (PLAZA 5.0)

Genes assigned to this bin (7):
GWHGAORA022323, GWHGAORA024475, GWHGAORA024507, GWHGAORA059843, GWHGAORA059876, GWHGAORA062280, GWHGAORA062286

MapMan bin: Solute transport > channels > AMT family > ammonium transporter (AMT1)
Identifier: 24.3.4.1
Parent bin: Solute transport > channels > AMT family
